Organism: Oryza meridionalis
Source: OmeridionalisCyc enzyme list, placed on PMN pathways by enzyme name (computationally predicted pathway/genome database)

Steps:
1. L-cysteine + hydrogen cyanide => hydrogen sulfide + 3-cyano-L-alanine + H+ (EC 4.4.1.9)
   enzyme: beta-cyanoalanine synthase, encoded by OMERI04G02240

Genes (1): OMERI04G02240

This is the pathway cyanide degradation

Identifier: P401-PWY
Pathway class: Degradation/Utilization/Assimilation - Other
Linked pathways: 3-cyano-L-alanine -> cyanide detoxification I; hydrogen cyanide -> ethylene biosynthesis I (plants)
Evidence in the reference record: experimental
References: PMID 10889265, 16593463, 5784950

Summary (from the reference record of this pathway):
General background: Cyanide is a byproduct of the biosynthesis of the plant hormone ethylene. The oxidation of the immediate precursor of ethylene, i.e. 1-aminocyclopropane-1-carboxylic acid produces cyanide which is converted to β-cyanoalanine [PMID 16593463] which is channeled towards asparagine biosynthesis (see cyanide detoxification I). β-cyanoalanine has also been found to be an effective defense molecule against a variety of predators [PMID 5784950]. About the pathway: Because of the catalytic activity of β-cyanoalanine synthase cyanide does not accumulate in plants but is metabolized and directed towards the formation of L-asparagine. The enzyme catalyzing the formation of the non-protein amino acid beta-cyanoalanine from cysteine and cyanide, i.e. β-cyanoalanine synthase has been partially purified and characterized in spinach and <Arabidopsis thaliana [PMID 10889265].
